EMBL GEMs Chromobacterium haemolyticum DSM 19808: Transport, Outer Membrane
Organism: Chromobacterium haemolyticum DSM 19808
28 reactions and 15 genes.
The model file names no subsystems; reactions are grouped by the subsystem or pathway that their identifiers have in BiGG, VMH, KEGG or MetaCyc, so a group may be only a fragment of its pathway.

reaction | equation | compartment | EC | gene rule | PMID
14GLUCANtexi: 1,4-alpha-D-glucan transport via diffusion (extracellular to periplasm) irreversible | 1,4-alpha-D-glucan [extracellular space] → 1,4-alpha-D-glucan [periplasm] | several | 2.4.1.161 | WP_081574653.1 | -
3_4DHBZt2: 3,4DHBZt2 | 3,4-Dihydroxybenzoate [extracellular space] ⇌ 3,4-Dihydroxybenzoate [periplasm] | several | - | WP_043640366.1 | -
4HBALDtex: 4-hydroxybenzaldehyde transport via diffusion (extracellular to periplasm) | 4-Hydroxybenzaldehyde [extracellular space] ⇌ 4-Hydroxybenzaldehyde [periplasm] | several | - | WP_043632342.1 | -
4HBZtex: 4-Hydroxybenzoate transport (extracellular) | 4-Hydroxybenzoate [extracellular space] ⇌ 4-Hydroxybenzoate [periplasm] | several | - | WP_043632342.1 | -
BZALtex: Benzaldehyde transport via diffusion (Extra-organism to periplasm) | Benzaldehyde [periplasm] ⇌ Benzaldehyde [extracellular space] | several | - | WP_043632342.1 | -
BZtex: Benzoate transport via diffusion (extracellular to periplasm) | Benzoate [extracellular space] ⇌ Benzoate [periplasm] | several | - | WP_043632342.1 or WP_043636561.1 | -
CHOLS_ex: CHOLS LPAREN ex RPAREN | Choline sulfate [extracellular space] ⇌ Choline sulfate [periplasm] | several | - | WP_043637334.1 | -
CRO4tex: Cromate transport via diffusion (extracellular to periplasm) | Chromate [extracellular space] ⇌ Chromate [periplasm] | several | - | WP_043632342.1 | -
DDCAtexi: Fatty acid (dodecanoate) transport via facilitated irreversible diffusion (extracellular to periplasm) | Dodecanoate (n-C12:0) [extracellular space] → Dodecanoate (n-C12:0) [periplasm] | several | - | WP_043631571.1 or WP_043639534.1 | -
GUAtex: Guanine transport via diffusion (extracellular to periplasm) | Guanine [extracellular space] ⇌ Guanine [periplasm] | several | - | WP_043632342.1 | -
HDCAtexi: Hexadecanoate transport via facilitated irreversible diffusion (extracellular to periplasm) | Hexadecanoate (n-C16:0) [extracellular space] → Hexadecanoate (n-C16:0) [periplasm] | several | - | WP_043631571.1 or WP_043639534.1 | -
HDCEAtexi: Hexadecenoate transport via facilitated irreversible diffusion (extracellular to periplasm) | Hexadecenoate (n-C16:1) [extracellular space] → Hexadecenoate (n-C16:1) [periplasm] | several | - | WP_043631571.1 or WP_043639534.1 | -
HPAtex: 4-hydroxyphenylacetate transport via diffusion (extracellular to periplasm) | 4-Hydroxyphenylacetate [extracellular space] ⇌ 4-Hydroxyphenylacetate [periplasm] | several | - | WP_043640471.1 | -
IBTtex: Isobutyrate transport via diffusion (extracellular to periplasm) | Isobutyrate [extracellular space] ⇌ Isobutyrate [periplasm] | several | - | WP_043632342.1 | -
K2L4Atex: KDO(2)-lipid IV A transport via vector (periplasm to extracellular) | KDO(2)-lipid IV(A) [periplasm] → KDO(2)-lipid IV(A) [extracellular space] | several | - | - | -
MALTtexi: MaltoseMaltotriose transport via diffusion (extracellular to periplasm) irreversible | Maltose [extracellular space] → Maltose [periplasm] | several | - | WP_081574653.1 | -
OCDCAtexi: Octadecanoate transport via facilitated irreversible diffusion (extracellular to periplasm) | Octadecanoate (n-C18:0) [extracellular space] → Octadecanoate (n-C18:0) [periplasm] | several | - | WP_043631571.1 or WP_043639534.1 | -
OCDCEAtexi: Octadecenoate (n-C18:1) transport via facilitated irreversible diffusion (extracellular to periplasm) | Octadecenoate (n-C18:1) [extracellular space] → Octadecenoate (n-C18:1) [periplasm] | several | - | WP_043631571.1 or WP_043639534.1 | -
OXFOtex: Oxalate:Formate antiporter (extracellular to periplasm) | Oxalate [extracellular space] ⇌ Oxalate [periplasm] | several | - | WP_043632342.1 | -
SALCHS4FEtonex: Salmochelin S4 Fe III transport via ton system extracellular | H+ [periplasm] + Salmochelin-S4-Fe-III [extracellular space] → H+ [cytosol] + Salmochelin-S4-Fe-III [periplasm] | several | - | rbsD and WP_043636909.1 and WP_043637320.1 and WP_052370246.1 | -
TOLtex: Toluene  outer membrane porin transport | Toluene [extracellular space] ⇌ Toluene [periplasm] | several | - | WP_043632342.1 | -
TTDCAtexi: Tetradecanoate transport via facilitated irreversible diffusion (extracellular to periplasm) | Tetradecanoate (n-C14:0) [extracellular space] → Tetradecanoate (n-C14:0) [periplasm] | several | - | WP_043631571.1 or WP_043639534.1 | -
TTDCEAtexi: Tetradecenoate transport via facilitated irreversible diffusion (extracellular to periplasm) | Tetradecenoate (n-C14:1) [extracellular space] → Tetradecenoate (n-C14:1) [periplasm] | several | - | WP_043631571.1 or WP_043639534.1 | -
VANLNtex: Vanillin transport via diffusion  extracellular to periplasm | Vanillin [extracellular space] ⇌ Vanillin [periplasm] | several | - | - | -
NOVBCNtex: Novobiocin transport via diffusion (extracellular to periplasm) | Novobiocin [extracellular space] ⇌ Novobiocin [periplasm] | several | - | none (spontaneous) | -
NOVBCNtpp: Novobiocin transport via TolC system | H+ [periplasm] + Novobiocin [periplasm] → H+ [cytosol] + Novobiocin [extracellular space] | several | - | GYH29_RS02920 and WP_043636714.1 and WP_043640738.1 | -
RFAMPtex: Rifampin transport via diffusion (extracellular to periplasm) | Rifampin [extracellular space] ⇌ Rifampin [periplasm] | several | - | none (spontaneous) | -
RFAMPtpp: Rifampin transport via TolC system | H+ [periplasm] + Rifampin [periplasm] → H+ [cytosol] + Rifampin [extracellular space] | several | - | GYH29_RS02920 and WP_043636714.1 and WP_043640738.1 | -

Genes: WP_081574653.1, WP_043640366.1, WP_043632342.1, WP_043636561.1, WP_043637334.1, WP_043631571.1, WP_043639534.1, WP_043640471.1, GYH29_RS02920, WP_043636714.1, WP_043640738.1, rbsD, WP_043636909.1, WP_043637320.1, WP_052370246.1